Pathway: Starch and sucrose metabolism - Molossus molossus (Pallas's mastiff bat)
KEGG pathway mmf00500
Organism: Molossus molossus (Pallas's mastiff bat) (Eukaryotes > Animals > Mammals > Chiroptera)
Genes are placed on KEGG's reference pathway by orthology. The organism may not use every step.
Class: Metabolism > Carbohydrate metabolism

Glycogen biosynthesis, glucose-1P => glycogen/starch (module M00854, complete in this genome):
(1) D-Glucose 1-phosphate => UDP-glucose. UTP + D-Glucose 1-phosphate <=> Diphosphate + UDP-glucose (R00289, EC 2.7.7.9). Catalysed by UTP--glucose-1-phosphate uridylyltransferase: UGP2 (118630771).
(2) UDP-glucose => Amylose. UDP-glucose + Amylose <=> UDP + Amylose (R00292, EC 2.4.1.11). Catalysed by glycogen synthase: GYS2 (118623578), GYS1 (118638432); glycogenin: GYG1 (118617464), GYG2 (118635572).
(3) From the substrate of step 1: D-Glucose 1-phosphate => ADP-glucose. Reaction R00948. No gene is listed for this step.
(4) ADP-glucose => Amylose. Reaction R02421. No gene is listed for this step.
(5) Amylose <=> Starch (R02110, EC 2.4.1.18). Catalysed by 1,4-alpha-glucan branching enzyme: GBE1 (118617358).

Glycogen degradation, glycogen => glucose-6P (module M00855, complete in this genome):
(1) Starch => D-Glucose 1-phosphate. Starch + Orthophosphate <=> Amylose + D-Glucose 1-phosphate (R02111, EC 2.4.1.1). Catalysed by glycogen phosphorylase: PYGB (118619199), PYGM (118628099), PYGL (118628411); glycogen debranching enzyme: AGL (118637295).
(2) D-Glucose 1-phosphate <=> D-Glucose 6-phosphate (R08639, EC 5.4.2.2). Catalysed by phosphoglucomutase: PGM1 (118626856).

Further reactions:
  D-Glucose => D-Glucose 6-phosphate. ATP + D-Glucose <=> ADP + D-Glucose 6-phosphate (R00299, EC 2.7.1.1, 2.7.1.2). Catalysed by hexokinase: HK3 (118644012), HK2 (118630629), HKDC1 (118632470), HK1 (118632471); glucokinase: GCK (118619794).
  D-Glucose 6-phosphate => D-Glucose. D-Glucose 6-phosphate + H2O <=> D-Glucose + Orthophosphate (R00303, EC 3.1.3.9). Catalysed by glucose-6-phosphatase: G6PC1 (118633799), G6PC3 (118634305), G6PC2 (118625387).
  alpha,alpha-Trehalose => D-Glucose. alpha,alpha-Trehalose + H2O <=> 2 D-Glucose (R00010, EC 3.2.1.28). Catalysed by alpha,alpha-trehalase: TREH (118628002).
  D-Glucose 6-phosphate <=> D-Fructose 6-phosphate (R00771, EC 5.3.1.9). Catalysed by glucose-6-phosphate isomerase: GPI (118638466).
  D-Glucose 1-phosphate => alpha-D-Glucose 1,6-bisphosphate. 3-Phospho-D-glyceroyl phosphate + D-Glucose 1-phosphate <=> 3-Phospho-D-glycerate + alpha-D-Glucose 1,6-bisphosphate (R01660, EC 2.7.1.106). Catalysed by glucose-1,6-bisphosphate synthase: PGM2L1 (118628454).
  Cellobiose => D-Glucose. Cellobiose + H2O <=> 2 D-Glucose (R00306, EC 3.2.1.21). Catalysed by beta-glucosidase: 118636952.
  Cellodextrin => Cellobiose + D-Glucose. Cellodextrin + (n-2) H2O <=> (n-2) D-Glucose + Cellobiose (R02887, EC 3.2.1.21). Catalysed by beta-glucosidase: 118636952.
  Starch => D-Glucose. Starch + H2O <=> D-Glucose + Starch (R01790, EC 3.2.1.3). Catalysed by maltase-glucoamylase: MGAM2 (118619711), MGAM (118619753).
  Starch <=> Dextrin + Maltose (R02112, EC 3.2.1.1). Catalysed by alpha-amylase: 118637103.
  Maltose => D-Glucose. Maltose + H2O <=> 2 D-Glucose (R00028, EC 3.2.1.20). Catalysed by alpha-glucosidase: 118624750; maltase-glucoamylase: MGAM2, MGAM; lysosomal alpha-glucosidase: GAA (118634780); neutral alpha-glucosidase C: GANC (118631903).
  Dextrin => D-Glucose. Dextrin + H2O <=> D-Glucose + Dextrin (R01791, EC 3.2.1.10, 3.2.1.3). Catalysed by sucrase-isomaltase: SI (118617283); maltase-glucoamylase: MGAM2, MGAM.
  Maltodextrin => Maltose. Maltodextrin + H2O <=> Maltose (R11262, EC 3.2.1.1). Catalysed by alpha-amylase: 118637103.
  UDP-glucose => D-Glucose 1-phosphate. UDP-glucose + H2O <=> UMP + D-Glucose 1-phosphate (R00287, EC 3.6.1.9). Catalysed by ectonucleotide pyrophosphatase/phosphodiesterase family member 1/3: ENPP3 (118621088), ENPP1 (118621134).
  Sucrose => D-Glucose + D-Fructose. Sucrose + H2O <=> D-Fructose + D-Glucose (R00801, EC 3.2.1.10, 3.2.1.20, 3.2.1.48). Catalysed by alpha-glucosidase: 118624750; sucrase-isomaltase: SI; maltase-glucoamylase: MGAM2, MGAM; lysosomal alpha-glucosidase: GAA; neutral alpha-glucosidase C: GANC.
  D-Fructose => D-Fructose 6-phosphate. ATP + D-Fructose <=> ADP + D-Fructose 6-phosphate (R00760, EC 2.7.1.1). Catalysed by hexokinase: HK3, HK2, HKDC1, HK1.
  Isomaltose => D-Glucose. Isomaltose + H2O <=> alpha-D-Glucose + D-Glucose (R01718, EC 3.2.1.10). Catalysed by sucrase-isomaltase: SI.
  beta-D-Glucoside => D-Glucose. beta-D-Glucoside + H2O <=> D-Glucose + ROH (R03527, EC 3.2.1.21). Catalysed by beta-glucosidase: 118636952.

Other genes on the map:
  PGM2 (118618692): phosphoglucomutase-2 [K15779; EC 5.4.2.2, 5.4.2.7]

Modules complete in this genome:
  Glycogen degradation, glycogen => glucose-6P (M00855)
  Glycogen biosynthesis, glucose-1P => glycogen/starch (M00854)
